A KEGG organism pathway
Organism: Pempheris klunzingeri (Eukaryotes > Animals > Fishes > other Teleostei)
Genes are placed on KEGG's reference pathway by orthology. The organism may not use every step.
Only part of this genome's gene assignments is listed here.

Genes:
- pikfyve (139208149): 1-phosphatidylinositol-3-phosphate 5-kinase [K00921; EC 2.7.1.150]
- lipf (139220267): lysosomal acid lipase/cholesteryl ester hydrolase [K01052; EC 3.1.1.13]
- 139204876: palmitoyl-protein thioesterase [K01074; EC 3.1.2.22]
- ppt2b (139215606): palmitoyl-protein thioesterase [K01074; EC 3.1.2.22]
- ppt1 (139216056): palmitoyl-protein thioesterase [K01074; EC 3.1.2.22]
- nagpa (139205735): N-acetylglucosamine-1-phosphodiester alpha-N-acetylglucosaminidase [K01125; EC 3.1.4.45]
- galns (139203785): N-acetylgalactosamine-6-sulfatase [K01132; EC 3.1.6.4]
- arsa (139201725): arylsulfatase A [K01134; EC 3.1.6.8]
- arsb (139218707): arylsulfatase B [K01135; EC 3.1.6.12]
- ids (139207708): iduronate 2-sulfatase [K01136; EC 3.1.6.13]
- gnsb (139218582): N-acetylglucosamine-6-sulfatase [K01137; EC 3.1.6.14]
- gnsa (139221730): N-acetylglucosamine-6-sulfatase [K01137; EC 3.1.6.14]
- dnase2b (139203003): deoxyribonuclease II [K01158; EC 3.1.22.1]
- dnase2 (139204740): deoxyribonuclease II [K01158; EC 3.1.22.1]
- 139219276: deoxyribonuclease II [K01158; EC 3.1.22.1]
- neu1 (139215366): sialidase-1 [K01186; EC 3.2.1.18]
- gla (139207257): alpha-galactosidase [K01189; EC 3.2.1.22]
- manba (139212155): beta-mannosidase [K01192; EC 3.2.1.25]
- gusb (139213328): beta-glucuronidase [K01195; EC 3.2.1.31]
- hyal2b (139212712): hyaluronidase-2 [K01197; EC 3.2.1.35]
- gba1 (139205031): glucosylceramidase [K01201; EC 3.2.1.45]
- galcb (139212277): galactosylceramidase [K01202; EC 3.2.1.46]
- naglu (139220310): alpha-N-acetylglucosaminidase [K01205; EC 3.2.1.50]
- idua (139203955): L-iduronidase [K01217; EC 3.2.1.76]
- ctsc (139200411): cathepsin C [K01275; EC 3.4.14.1]
- tpp1 (139212184): tripeptidyl-peptidase I [K01279; EC 3.4.14.9]
- ctsba (139200118): cathepsin B [K01363; EC 3.4.22.1]
- cts12 (139202310): cathepsin L [K01365; EC 3.4.22.15]
- ctsla (139203409): cathepsin L [K01365; EC 3.4.22.15]
- ctsl.1 (139211577): cathepsin L [K01365; EC 3.4.22.15]
- 139225422: cathepsin L [K01365; EC 3.4.22.15]
- lgmn (139211611): legumain [K01369; EC 3.4.22.34]
- ctsk (139204983): cathepsin K [K01371; EC 3.4.22.38]
- ctss1 (139216010): cathepsin K [K01371; EC 3.4.22.38]
- ctsf (139207166): cathepsin F [K01373; EC 3.4.22.41]
- napsa (139216181): cathepsin D [K01379; EC 3.4.23.5]
- ctsd (139217239): cathepsin D [K01379; EC 3.4.23.5]
- nots (139221733): cathepsin E [K01382; EC 3.4.23.34]
- aga (139207304): N4-(beta-N-acetylglucosaminyl)-L-asparaginase [K01444; EC 3.5.1.26]
- sgsh (139198702): N-sulfoglucosamine sulfohydrolase [K01565; EC 3.10.1.1]
- atp6v1h (139214673): V-type H+-transporting ATPase subunit H [K02144]
- 139213003: V-type H+-transporting ATPase subunit A [K02145; EC 7.1.2.2]
- atp6v1ab (139221027): V-type H+-transporting ATPase subunit A [K02145; EC 7.1.2.2]
- atp6v1b2a (139210891): V-type H+-transporting ATPase subunit B [K02147]
- atp6v1b2b (139218517): V-type H+-transporting ATPase subunit B [K02147]
- 139204914: V-type H+-transporting ATPase subunit C [K02148]
- atp6v1c2 (139212395): V-type H+-transporting ATPase subunit C [K02148]
- atp6v1c1b (139215325): V-type H+-transporting ATPase subunit C [K02148]
- atp6v1d (139218364): V-type H+-transporting ATPase subunit D [K02149]
- atp6v1e1a (139201401): V-type H+-transporting ATPase subunit E [K02150]
- atp6v1e1b (139221562): V-type H+-transporting ATPase subunit E [K02150]
- atp6v1f (139222013): V-type H+-transporting ATPase subunit F [K02151]
- atp6v1g1 (139218791): V-type H+-transporting ATPase subunit G [K02152]
- atp6v0e2 (139199139): V-type H+-transporting ATPase subunit e [K02153]
- atp6v0e1 (139207154): V-type H+-transporting ATPase subunit e [K02153]
- atp6v0a2b (139204083): V-type H+-transporting ATPase subunit a [K02154]
- tcirg1b (139206801): V-type H+-transporting ATPase subunit a [K02154]
- atp6v0a1a (139216442): V-type H+-transporting ATPase subunit a [K02154]
- atp6v0a2a (139218980): V-type H+-transporting ATPase subunit a [K02154]
- atp6v0a1b (139220323): V-type H+-transporting ATPase subunit a [K02154]
- atp6v0ca (139216517): V-type H+-transporting ATPase 16kDa proteolipid subunit [K02155]
- atp6v0cb (139219532): V-type H+-transporting ATPase 16kDa proteolipid subunit [K02155]
- atp6v0b (139214619): V-type H+-transporting ATPase 21kDa proteolipid subunit [K03661]
- atp6ap1b (139209596): V-type H+-transporting ATPase S1 subunit [K03662]
- atp6ap1a (139209626): V-type H+-transporting ATPase S1 subunit [K03662]
- lamtor3 (139211969): ragulator complex protein LAMTOR3 [K04370]
- cltb (139206946): clathrin light chain B [K04645]
- 139199860: clathrin heavy chain [K04646]
- cltcl1 (139203428): clathrin heavy chain [K04646]
- cltca (139213157): clathrin heavy chain [K04646]
- mcoln1a (139199088): mucolipin 1 [K04992]
- mcoln1b (139216607): mucolipin 1 [K04992]
- mcoln2 (139202875): mucolipin 2 [K04993]
- clcn7 (139216886): chloride channel 7 [K05016]
- tlr3 (139198661): toll-like receptor 3 [K05401]
- tlr7 (139208194): toll-like receptor 7 [K05404]
- tlr9 (139209492): toll-like receptor 7 [K05404]
- pla2g15 (139201608): lysophospholipase III [K06129; EC 3.1.1.5]
- cd68 (139223150): CD68 antigen [K06501]
- lamp1a (139203526): lysosomal-associated membrane protein 1/2 [K06528]
- lamp2 (139206767): lysosomal-associated membrane protein 1/2 [K06528]
- lamp1b (139208417): lysosomal-associated membrane protein 1/2 [K06528]
- cd164 (139217564): CD164 antigen [K06546]
- igf2r (139218357): insulin-like growth factor 2 receptor [K06564]
- mtor (139209257): serine/threonine-protein kinase mTOR [K07203; EC 2.7.11.1]
- rptor (139225725): regulatory associated protein of mTOR [K07204]
- arl8a (139210215): ADP-ribosylation factor-like protein 8 [K07955]
- arl8ba (139212862): ADP-ribosylation factor-like protein 8 [K07955]
- arl8bb (139219371): ADP-ribosylation factor-like protein 8 [K07955]
- slc2a6 (139217029): MFS transporter, SP family, solute carrier family 2 (facilitated glucose transporter), member 6 [K08144]
- gnptab (139222031): UDP-N-acetylglucosamine-lysosomal-enzyme [K08239; EC 2.7.8.17]
- mlst8 (139219789): target of rapamycin complex subunit LST8 [K08266]
- bloc1s4 (139215517): biogenesis of lysosome-related organelles complex 1 subunit 4 [K08366]
- stx17 (139205000): syntaxin 17 [K08491]
- snap29 (139203771): synaptosomal-associated protein 29 [K08509]
- vamp8 (139204482): vesicle-associated membrane protein 8 [K08512]
- 139218462: vesicle-associated membrane protein 8 [K08512]
- vamp7 (139207091): vesicle-associated membrane protein 7 [K08515]
- tfe3a (139210103): transcription factor E3 [K09105]
- tfe3b (139211569): transcription factor E3 [K09105]
- mitfa (139208666): microphthalmia-associated transcription factor [K09455]
- 139209354: microphthalmia-associated transcription factor [K09455]
- gnptg (139219853): N-acetylglucosamine-1-phosphate transferase, gamma subunit [K10087]
- 139208669: toll-like receptor 8 [K10170]
- hgsnat (139198653): heparan-alpha-glucosaminide N-acetyltransferase [K10532; EC 2.3.1.78]
- 139210842: heparan-alpha-glucosaminide N-acetyltransferase [K10532; EC 2.3.1.78]
- telo2 (139219710): telomere length regulation protein [K11137]
- ap2a1 (139216177): AP-2 complex subunit alpha [K11824]
- 139224105: AP-2 complex subunit alpha [K11824]
- ap2b1 (139212939): AP-2 complex subunit beta-1 [K11825]
- 139213802: AP-2 complex subunit mu-1 [K11826]
- ap2s1 (139199967): AP-2 complex subunit sigma-1 [K11827]
- slc17a5 (139210609): MFS transporter, ACS family, solute carrier family 17 (sodium-dependent inorganic phosphate cotransporter), member 5 [K12301]
- 139215116: MFS transporter, ACS family, solute carrier family 17 (sodium-dependent inorganic phosphate cotransporter), member 5 [K12301]
- entpd4 (139204026): ectonucleoside triphosphate diphosphohydrolase 4 [K12305; EC 3.6.1.6]
- glb1 (139199171): beta-galactosidase [K12309; EC 3.2.1.23]
- ctbs (139203191): di-N-acetylchitobiase [K12310; EC 3.2.1.-]
- man2b1 (139199016): lysosomal alpha-mannosidase [K12311; EC 3.2.1.24]
- gaa2 (139198735): lysosomal alpha-glucosidase [K12316; EC 3.2.1.20]
- gaa (139216482): lysosomal alpha-glucosidase [K12316; EC 3.2.1.20]
- asah1b (139198638): acid ceramidase [K12348; EC 3.5.1.23]
- smpd1 (139212676): sphingomyelin phosphodiesterase [K12350; EC 3.1.4.12]
- 139200666: ceroid-lipofuscinosis neuronal protein 6 [K12359]
- cln6b (139201142): ceroid-lipofuscinosis neuronal protein 6 [K12359]
- cln8 (139212203): ceroid-lipofuscinosis neuronal protein 8 [K12360]
- gm2a (139207173): ganglioside GM2 activator [K12383]
- scarb2a (139203738): lysosome membrane protein 2 [K12384]
- 139218709: lysosome membrane protein 2 [K12384]
- scarb2c (139219078): lysosome membrane protein 2 [K12384]
- ctns (139202879): cystinosin [K12386]
- 139205667: lysosomal-associated transmembrane protein [K12387]
- laptm4b (139215384): lysosomal-associated transmembrane protein [K12387]
- laptm4a (139217793): lysosomal-associated transmembrane protein [K12387]
- cln3 (139216998): battenin [K12389]
- cln5 (139208174): ceroid-lipofuscinosis neuronal protein 5 [K12390]
- ap1g1 (139212530): AP-1 complex subunit gamma-1 [K12391]
- ap1g2 (139214764): AP-1 complex subunit gamma-1 [K12391]
- ap1b1 (139203720): AP-1 complex subunit beta-1 [K12392]
- ap1m3 (139203125): AP-1 complex subunit mu [K12393]
- ap1m1 (139213956): AP-1 complex subunit mu [K12393]
- ap1m2 (139225448): AP-1 complex subunit mu [K12393]
- 139202444: AP-1 complex subunit sigma 1/2 [K12394]
- ap1s3b (139213905): AP-1 complex subunit sigma 1/2 [K12394]
- 139215017: AP-1 complex subunit sigma 1/2 [K12394]
- ap1s1 (139222649): AP-1 complex subunit sigma 1/2 [K12394]
- ap1s3a (139199675): AP-1 complex subunit sigma-3 [K12395]
- ap3d1 (139202316): AP-3 complex subunit delta [K12396]
- 139200865: AP-3 complex subunit beta [K12397]
- ap3b1a (139218786): AP-3 complex subunit beta [K12397]
- 139203667: AP-3 complex subunit sigma [K12399]
- ap3s2 (139204306): AP-3 complex subunit sigma [K12399]
- ap4e1 (139201832): AP-4 complex subunit epsilon-1 [K12400]
- ap4b1 (139210364): AP-4 complex subunit beta-1 [K12401]
- ap4m1 (139213064): AP-4 complex subunit mu-1 [K12402]
- ap4s1 (139212063): AP-4 complex subunit sigma-1 [K12403]
- ctsa (139210794): cathepsin A (carboxypeptidase C) [K13289; EC 3.4.16.5]
- 139225377: cathepsin A (carboxypeptidase C) [K13289; EC 3.4.16.5]
- 139211861: Niemann-Pick C2 protein [K13443]
- tpcn2 (139203735): two pore calcium channel protein 2 [K14077]
- slc36a1 (139207065): solute carrier family 36 (proton-coupled amino acid transporter) [K14209]
- acp5a (139224829): tartrate-resistant acid phosphatase type 5 [K14379; EC 3.1.3.2]
- slc15a4 (139204286): solute carrier family 15 (peptide/histidine transporter), member 3/4 [K14638]
- slc38a9 (139218759): solute carrier family 38 (sodium-coupled neutral amino acid transporter), member 9 [K14995]
- akt1s1 (139216417): proline-rich AKT1 substrate 1 [K16184]
- rraga (139212822): Ras-related GTP-binding protein A/B [K16185]
- rragca (139204648): Ras-related GTP-binding protein C/D [K16186]
- rragd (139212230): Ras-related GTP-binding protein C/D [K16186]
- rragcb (139216055): Ras-related GTP-binding protein C/D [K16186]
- bloc1s2 (139202733): biogenesis of lysosome-related organelles complex 1 subunit 2 [K16750]
- tpcn1 (139203459): two pore calcium channel protein 1 [K16896]
- vps26a (139199061): vacuolar protein sorting-associated protein 26A/B [K18466]
- 139200472: vacuolar protein sorting-associated protein 26A/B [K18466]
- vps26bl (139212931): vacuolar protein sorting-associated protein 26A/B [K18466]
- vps29 (139211672): vacuolar protein sorting-associated protein 29 [K18467]
- vps35 (139225574): vacuolar protein sorting-associated protein 35 [K18468]
- ap5b1 (139217492): AP-5 complex subunit beta-1 [K19022]
- ap5z1 (139217266): AP-5 complex subunit zeta-1 [K19025]
- spg11 (139201985): spatacsin [K19026]
- zfyve26 (139211603): zinc finger FYVE domain-containing protein 26 [K19027]
- 139199477: lipopolysaccharide-induced tumor necrosis factor-alpha factor [K19363]
- vps13a (139204520): vacuolar protein sorting-associated protein 13A/C [K19525]
- vps13c (139205681): vacuolar protein sorting-associated protein 13A/C [K19525]
- snapin (139215257): SNARE-associated protein Snapin [K20002]
- vps11 (139213187): vacuolar protein sorting-associated protein 11 [K20179]
- vps16 (139223675): vacuolar protein sorting-associated protein 16 [K20180]
- vps18 (139217462): vacuolar protein sorting-associated protein 18 [K20181]
- vps33a (139203809): vacuolar protein sorting-associated protein 33A [K20182]
- vps39 (139212068): Vam6/Vps39-like protein vacuolar protein sorting-associated protein 39 [K20183]
- vps41 (139221128): vacuolar protein sorting-associated protein 41 [K20184]
- bloc1s1 (139215089): biogenesis of lysosome-related organelles complex 1 subunit 1 [K20185]
- bloc1s6 (139222037): biogenesis of lysosome-related organelles complex 1 subunit 6 [K20188]
- dtnbp1a (139205248): dysbindin [K20189]
- dtnbp1b (139215832): dysbindin [K20189]
- lamtor1 (139200589): ragulator complex protein LAMTOR1 [K20397]
- lamtor2 (139205353): ragulator complex protein LAMTOR2 [K20398]
- lamtor4 (139222090): ragulator complex protein LAMTOR4 [K20399]
- deptor (139204738): DEP domain-containing mTOR-interacting protein [K20402]
- 139217300: DEP domain-containing mTOR-interacting protein [K20402]
- tti1 (139209741): TELO2-interacting protein 1 [K20403]
- osbpl3b (139204915): oxysterol-binding protein-related protein 3/6/7 [K20463]
- osbpl6 (139208251): oxysterol-binding protein-related protein 3/6/7 [K20463]
- 139215270: oxysterol-binding protein-related protein 3/6/7 [K20463]
- 139216342: oxysterol-binding protein-related protein 3/6/7 [K20463]
- osbpl7 (139219762): oxysterol-binding protein-related protein 3/6/7 [K20463]
- osbpl5 (139201790): oxysterol-binding protein-related protein 5 [K20464]
- kxd1 (139201108): KxDL motif-containing protein 1 [K20818]
- borcs6 (139210293): BLOC-1 related complex subunit 6 [K20820]
- borcs7 (139210886): BLOC-1 related complex subunit 7 [K20821]
- fig4a (139217741): phosphatidylinositol 3,5-bisphosphate 5-phosphatase [K22913; EC 3.1.3.-]
- plekhm1 (139219798): pleckstrin homology domain-containing family M member 1 [K23282]
- ostm1 (139217729): osteopetrosis-associated transmembrane protein 1 (chloride channel 7 beta subunit) [K23863]
- dmxl1 (139204408): rabconnectin-3a [K24155]
- dmxl2 (139206284): rabconnectin-3a [K24155]
- rogdi (139216360): protein rogdi [K24628]
- 139218478: rabconnectin-3b [K24738]
- 139212480: nuclear receptor coactivator 7 [K25442]
- ncoa7b (139217974): nuclear receptor coactivator 7 [K25442]
- gpr155a (139208119): lysosomal cholesterol signaling protein [K28455]
- gpr155b (139210981): lysosomal cholesterol signaling protein [K28455]

Name of this pathway: Lysosome - Pempheris klunzingeri
KEGG pathway pklu04142
Class: Cellular Processes > Transport and catabolism
